Secondary metabolism > terpenoids > carotenoid biosynthesis > xanthophylls > carotenoid hydroxylase activities > carotenoid beta-ring hydroxylase (LUT5)
Trifolium pratense, MapMan bin assignment (PLAZA 5.0)

Identifier: 9.1.6.2.1.2
Parent bin: Secondary metabolism > terpenoids > carotenoid biosynthesis > xanthophylls > carotenoid hydroxylase activities

Genes assigned to this bin (1):
- TPR.G29411
